Gut microbiome atlas model msp_0197: Fatty acid biosynthesis
Organism: Megasphaera sp. BL7 & NM10 (metagenomic species pangenome msp_0197)
37 reactions.
The model file names no subsystems; reactions are grouped by the subsystem or pathway that their identifiers have in BiGG, VMH, KEGG or MetaCyc, so a group may be only a fragment of its pathway.

reaction | equation | compartment | EC | gene rule | PMID
rxn00533: Acetyl-CoA:carbon-dioxide ligase (ADP-forming) | ATP + Acetyl-CoA + H2CO3 <-> ADP + Phosphate + H+ + Malonyl-CoA | cytosol | 6.4.1.2 | - | -
rxn05465: malonyl-ACP:[acyl-carrier-protein] transferase | Malonyl-CoA + ACP <-> CoA + Malonyl-acyl-carrierprotein- | cytosol | 2.3.1.0, 2.3.1.39, 2.3.1.85, 2.3.1.86 | - | -
rxn05343: Octanoyl-[acyl-carrier protein]:malonyl-[acyl-carrier-protein] | H+ + Octanoyl-ACP + Malonyl-acyl-carrierprotein- -> CO2 + 3-oxodecanoyl-acp + ACP | cytosol | 2.3.1.41, 2.3.1.85, 2.3.1.86, 2.3.1.179, 2.3.1.180 | - | -
rxn05338: (3R)-3-Hydroxydecanoyl-[acyl-carrier-protein]:NADP+ oxidoreductase | NADPH + H+ + 3-oxodecanoyl-acp -> NADP + (R)-3-Hydroxydecanoyl-[acyl-carrier protein] | cytosol | 1.1.1.100, 2.3.1.85, 2.3.1.86 | - | -
rxn05333: (3R)-3-Hydroxybutanoyl-[acyl-carrier-protein] hydro-lyase | (R)-3-Hydroxydecanoyl-[acyl-carrier protein] <-> H2O + (2E)-Decenoyl-[acp] | cytosol | 2.3.1.85, 2.3.1.86, 4.2.1.58, 4.2.1.60, 4.2.1.61 | - | -
rxn05327: Decanoyl-[acyl-carrier protein]:malonyl-CoA | NADH + H+ + (2E)-Decenoyl-[acp] -> NAD + Decanoyl-ACP | cytosol | 1.3.1.9, 2.3.1.86 | - | -
rxn05348: Decanoyl-[acyl-carrier protein]:malonyl-[acyl-carrier-protein] | H+ + Decanoyl-ACP + Malonyl-acyl-carrierprotein- -> CO2 + 3-oxododecanoyl-acp + ACP | cytosol | 2.3.1.41, 2.3.1.85, 2.3.1.86, 2.3.1.179, 2.3.1.180 | - | -
rxn05340: (3R)-3-Hydroxydodecanoyl-[acyl-carrier-protein]:NADP+ oxidoreductase | NADPH + H+ + 3-oxododecanoyl-acp -> NADP + D-3-Hydroxydodecanoyl-[acp] | cytosol | 1.1.1.100, 2.3.1.85, 2.3.1.86 | - | -
rxn05331: (3R)-3-Hydroxybutanoyl-[acyl-carrier-protein] hydro-lyase | D-3-Hydroxydodecanoyl-[acp] <-> H2O + (2E)-Dodecenoyl-[acp] | cytosol | 2.3.1.85, 2.3.1.86, 4.2.1.58, 4.2.1.60, 4.2.1.61 | - | -
rxn05324: Dodecanoyl-[acyl-carrier protein]:malonyl-CoA | NADH + H+ + (2E)-Dodecenoyl-[acp] -> NAD + Dodecanoyl-ACP | cytosol | 1.3.1.9, 2.3.1.86 | - | -
rxn05345: dodecanoyl-[acyl-carrier-protein]:malonyl-[acyl-carrier-protein] | H+ + Dodecanoyl-ACP + Malonyl-acyl-carrierprotein- -> CO2 + 3-oxotetradecanoyl-acp + ACP | cytosol | 2.3.1.41, 2.3.1.85, 2.3.1.86, 2.3.1.179, 2.3.1.180 | - | -
rxn05342: (3R)-3-Hydroxytetradecanoyl-[acyl-carrier-protein]:NADP+ | NADPH + H+ + 3-oxotetradecanoyl-acp -> NADP + HMA | cytosol | 1.1.1.100, 2.3.1.85, 2.3.1.86 | - | -
rxn05335: (3R)-3-Hydroxypalmitoyl-[acyl-carrier-protein] hydro-lyase | HMA <-> H2O + (2E)-Tetradecenoyl-[acp] | cytosol | 2.3.1.85, 2.3.1.86, 4.2.1.61 | - | -
rxn05323: Tetradecanoyl-[acyl-carrier protein]:malonyl-CoA | NADH + H+ + (2E)-Tetradecenoyl-[acp] -> NAD + Myristoyl-ACP | cytosol | 1.3.1.9, 2.3.1.86 | - | -
rxn05344: Tetradecanoyl-[acyl-carrier protein]:malonyl-[acyl-carrier-protein] | H+ + Myristoyl-ACP + Malonyl-acyl-carrierprotein- -> CO2 + 3-oxohexadecanoyl-acp + ACP | cytosol | 2.3.1.41, 2.3.1.85, 2.3.1.86, 2.3.1.179, 2.3.1.180 | - | -
rxn05336: (3R)-3-Hydroxypalmitoyl-[acyl-carrier-protein]:NADP+ oxidoreductase | NADPH + H+ + 3-oxohexadecanoyl-acp -> NADP + R-3-hydroxypalmitoyl-acyl-carrierprotein- | cytosol | 1.1.1.100, 2.3.1.85, 2.3.1.86 | - | -
rxn05332: (3R)-3-Hydroxypalmitoyl-[acyl-carrier-protein] hydro-lyase | R-3-hydroxypalmitoyl-acyl-carrierprotein- <-> H2O + (2E)-Hexadecenoyl-[acp] | cytosol | 2.3.1.85, 2.3.1.86, 4.2.1.61 | - | -
rxn05328: Hexadecanoyl-[acyl-carrier protein]:malonyl-CoA | NADH + H+ + (2E)-Hexadecenoyl-[acp] -> NAD + hexadecanoyl-acp | cytosol | 1.3.1.9, 2.3.1.86 | - | -
rxn06556: Dodecanoyl-[acyl-carrier-protein] hydrolase | H2O + Dodecanoyl-ACP -> H+ + ddca + ACP | cytosol | 3.1.2.21, 3.1.2.14 | - | -
rxn08433: fatty-acyl-ACP hydrolase | H2O + Decanoyl-ACP -> H+ + Decanoate + ACP | cytosol | 3.1.2.14, 3.1.2.- | - | -
rxn05346: butyryl-[acyl-carrier protein]:malonyl-[acyl-carrier-protein] | H+ + Butyryl-ACP + Malonyl-acyl-carrierprotein- -> CO2 + 3-Oxohexanoyl-[acp] + ACP | cytosol | 2.3.1.41, 2.3.1.85, 2.3.1.86, 2.3.1.179, 2.3.1.180 | - | -
rxn05337: (3R)-3-Hydroxyhexanoyl-[acyl-carrier-protein]:NADP+ oxidoreductase | NADPH + H+ + 3-Oxohexanoyl-[acp] -> NADP + D-3-Hydroxyhexanoyl-[acp] | cytosol | 1.1.1.100, 2.3.1.85, 2.3.1.86 | - | -
rxn05330: (3R)-3-Hydroxybutanoyl-[acyl-carrier-protein] hydro-lyase | D-3-Hydroxyhexanoyl-[acp] <-> H2O + (2E)-Hexenoyl-[acp] | cytosol | 2.3.1.85, 2.3.1.86, 4.2.1.58 | - | -
rxn05326: Hexanoyl-[acyl-carrier protein]:malonyl-CoA | NADH + H+ + (2E)-Hexenoyl-[acp] -> NAD + Hexanoyl-ACP | cytosol | 1.3.1.9, 2.3.1.86 | - | -
rxn05350: hexanoyl-[acyl-carrier protein]:malonyl-[acyl-carrier-protein] | H+ + Hexanoyl-ACP + Malonyl-acyl-carrierprotein- -> CO2 + 3-oxooctanoyl-acp + ACP | cytosol | 2.3.1.41, 2.3.1.85, 2.3.1.86, 2.3.1.179, 2.3.1.180 | - | -
rxn05341: (3R)-3-Hydroxyoctanoyl-[acyl-carrier-protein]:NADP+ oxidoreductase | NADPH + H+ + 3-oxooctanoyl-acp -> NADP + (R)-3-Hydroxyoctanoyl-[acyl-carrier protein] | cytosol | 1.1.1.100, 2.3.1.85, 2.3.1.86 | - | -
rxn05334: (3R)-3-Hydroxybutanoyl-[acyl-carrier-protein] hydro-lyase | (R)-3-Hydroxyoctanoyl-[acyl-carrier protein] <-> H2O + (2E)-Octenoyl-[acp] | cytosol | 2.3.1.85, 2.3.1.86, 4.2.1.58, 4.2.1.59, 4.2.1.61 | - | -
rxn05325: Octanoyl-[acyl-carrier protein]:malonyl-CoA | NADH + H+ + (2E)-Octenoyl-[acp] -> NAD + Octanoyl-ACP | cytosol | 1.3.1.9, 2.3.1.86 | - | -
rxn08438: fatty-acyl-ACP hydrolase | H2O + Octanoyl-ACP -> H+ + octanoate + ACP | cytosol | 3.1.2.14, 3.1.2.- | - | -
rxn05347: Acyl-[acyl-carrier-protein]:malonyl-[acyl-carrier-protein] | H+ + Malonyl-acyl-carrierprotein- + Acetyl-ACP -> CO2 + Acetoacetyl-ACP + ACP | cytosol | 2.3.1.41, 2.3.1.85, 2.3.1.86, 2.3.1.179, 2.3.1.180 | - | -
rxn05339: (3R)-3-Hydroxybutanoyl-[acyl-carrier protein]:NADP+ oxidoreductase | NADP + (R)-3-Hydroxybutanoyl-[acyl-carrier protein] <-> NADPH + H+ + Acetoacetyl-ACP | cytosol | 1.1.1.100, 2.3.1.85, 2.3.1.86 | - | -
rxn00947: Palmitate:CoA ligase (AMP-forming) | ATP + CoA + H+ + Palmitate -> PPi + AMP + Palmitoyl-CoA | cytosol | 6.2.1.3 | - | -
rxn05329: (3R)-3-Hydroxybutanoyl-[acyl-carrier-protein] hydro-lyase | (R)-3-Hydroxybutanoyl-[acyl-carrier protein] <-> H2O + But-2-enoyl-[acyl-carrier protein] | cytosol | 4.2.1.58 | - | -
rxn05322: Butyryl-[acyl-carrier protein]:malonyl-CoA | NADH + H+ + But-2-enoyl-[acyl-carrier protein] -> NAD + Butyryl-ACP | cytosol | 1.3.1.9, 2.3.1.86 | - | -
rxn07577: 3oxoacyl-acp reductase (c18:0) | NADPH + H+ + 3-Oxostearoyl-[acp] -> NADP + 3-Hydroxystearoyl-[acp] | cytosol | 1.1.1.100 | - | -
rxn07578: 3hydroxyacyl-acp dehydratase (c18:0) | H2O + (2E)-Octadecenoyl-[acp] -> 3-Hydroxystearoyl-[acp] | cytosol | 4.2.1.- | - | -
rxn07579 | NADH + H+ + (2E)-Octadecenoyl-[acp] -> NAD + Stearoyl-[acyl-carrier protein] | cytosol | 1.3.1.- | - | -